A KEGG organism pathway
Organism: Moraxella sp. FZFQ2102 (Prokaryotes > Bacteria > other Gammaproteobacteria > Moraxella)
Derived from the reference map by orthology, which does not show that the pathway is active here.

Reaction sequence 1 (genes listed for only part of it)
(1) GTP => 2,5-Diamino-6-(5-phospho-D-ribosylamino)pyrimidin-4(3H)-one. GTP + 4 H2O <=> Formate + 2,5-Diamino-6-(5-phospho-D-ribosylamino)pyrimidin-4(3H)-one + 2 Orthophosphate (R00425, EC 3.5.4.25). Catalysed by GTP cyclohydrolase II: ribA (NGM44_02945); 3,4-dihydroxy 2-butanone 4-phosphate synthase / GTP cyclohydrolase II: ribBA (NGM44_05555).
(2) 2,5-Diamino-6-(5-phospho-D-ribosylamino)pyrimidin-4(3H)-one => 5-Amino-6-(5'-phosphoribosylamino)uracil. 2,5-Diamino-6-(5-phospho-D-ribosylamino)pyrimidin-4(3H)-one + H2O <=> 5-Amino-6-(5'-phosphoribosylamino)uracil + Ammonia (R03459, EC 3.5.4.26). Catalysed by diaminohydroxyphosphoribosylaminopyrimidine deaminase / 5-amino-6-(5-phosphoribosylamino)uracil reductase: ribD (NGM44_05505).
(3) 5-Amino-6-(5'-phosphoribosylamino)uracil => 5-Amino-6-(5'-phospho-D-ribitylamino)uracil. 5-Amino-6-(5'-phospho-D-ribitylamino)uracil + NADP+ <=> 5-Amino-6-(5'-phosphoribosylamino)uracil + NADPH + H+ (R03458, EC 1.1.1.193). Catalysed by diaminohydroxyphosphoribosylaminopyrimidine deaminase / 5-amino-6-(5-phosphoribosylamino)uracil reductase: ribD.
(4) 5-Amino-6-(5'-phospho-D-ribitylamino)uracil => 5-Amino-6-(1-D-ribitylamino)uracil. Reaction R07280. No gene is listed for this step.
(5) New starting compound: D-Ribulose 5-phosphate => L-3,4-Dihydroxybutan-2-one 4-phosphate. D-Ribulose 5-phosphate <=> L-3,4-Dihydroxybutan-2-one 4-phosphate + Formate (R07281, EC 4.1.99.12). Catalysed by 3,4-dihydroxy 2-butanone 4-phosphate synthase / GTP cyclohydrolase II: ribBA.
(6) 5-Amino-6-(1-D-ribitylamino)uracil + L-3,4-Dihydroxybutan-2-one 4-phosphate => 6,7-Dimethyl-8-(D-ribityl)lumazine. 5-Amino-6-(1-D-ribitylamino)uracil + L-3,4-Dihydroxybutan-2-one 4-phosphate <=> 6,7-Dimethyl-8-(D-ribityl)lumazine + 2 H2O + Orthophosphate (R04457, EC 2.5.1.78). Catalysed by 6,7-dimethyl-8-ribityllumazine synthase: ribE (NGM44_03380).
(7) 6,7-Dimethyl-8-(D-ribityl)lumazine => Riboflavin. 2 6,7-Dimethyl-8-(D-ribityl)lumazine <=> Riboflavin + 5-Amino-6-(1-D-ribitylamino)uracil (R00066, EC 2.5.1.9). Catalysed by riboflavin synthase: NGM44_05510.
(8) Riboflavin => FMN. ATP + Riboflavin <=> ADP + FMN (R00549, EC 2.7.1.26). Catalysed by riboflavin kinase / FMN adenylyltransferase: ribF (NGM44_07805).
(9) FMN => FAD. ATP + FMN <=> Diphosphate + FAD (R00161, EC 2.7.7.2). Catalysed by riboflavin kinase / FMN adenylyltransferase: ribF.

This pathway is Riboflavin metabolism - Moraxella sp. FZFQ2102.
KEGG pathway mora00740
Class: Metabolism > Metabolism of cofactors and vitamins
